Propanoyl-CoA degradation in Chelatococcus composti

Class: Metabolic intermediate metabolism. Proteins placed by automatic annotation (unreviewed entries).

Sub-pathway: succinyl-CoA from propanoyl-CoA
Step 1 of 3: propionyl-CoA carboxylase (EC 6.4.1.3). Genes: HNQ73_000237 (A0A841KBI2)
  propanoyl-CoA + hydrogencarbonate + ATP = (S)-methylmalonyl-CoA + ADP + phosphate + H(+) [RHEA:23720]
